A KEGG organism pathway
Organism: Sulfitobacter dubius (Prokaryotes > Bacteria > Alphaproteobacteria > Sulfitobacter)
Genes are placed on KEGG's reference pathway by orthology. The organism may not use every step.
Only part of this genome's gene assignments is listed here.

[Genes]
* rplA (R1T39_08820): large subunit ribosomal protein L1 [K02863]
* rplJ (R1T39_08815): large subunit ribosomal protein L10 [K02864]
* rplK (R1T39_08825): large subunit ribosomal protein L11 [K02867]
* rplM (R1T39_04050): 50S ribosomal protein L13 [K02871]
* rplN (R1T39_08675): large subunit ribosomal protein L14 [K02874]
* rplO (R1T39_08630): large subunit ribosomal protein L15 [K02876]
* rplP (R1T39_08710): large subunit ribosomal protein L16 [K02878]
* rplQ (R1T39_08600): large subunit ribosomal protein L17 [K02879]
* rplR (R1T39_08645): large subunit ribosomal protein L18 [K02881]
* rplB (R1T39_08730): large subunit ribosomal protein L2 [K02886]
* rplT (R1T39_09395): large subunit ribosomal protein L20 [K02887]
* rplV (R1T39_08720): large subunit ribosomal protein L22 [K02890]
* rplX (R1T39_08670): large subunit ribosomal protein L24 [K02895]
* R1T39_15030: 50S ribosomal protein L25/general stress protein Ctc [K02897]
* rpmA (R1T39_03235): large subunit ribosomal protein L27 [K02899]
* rpmB (R1T39_15735): large subunit ribosomal protein L28 [K02902]
* rpmC (R1T39_08685): large subunit ribosomal protein L29 [K02904]
* rplC (R1T39_08755): large subunit ribosomal protein L3 [K02906]
* rpmD (R1T39_08635): large subunit ribosomal protein L30 [K02907]
* rpmE (R1T39_09095): large subunit ribosomal protein L31 [K02909]
* rpmF (R1T39_02555): large subunit ribosomal protein L32 [K02911]
* rpmG (R1T39_06835): large subunit ribosomal protein L33 [K02913]
* rpmH (R1T39_08505): large subunit ribosomal protein L34 [K02914]
* rpmI (R1T39_09400): large subunit ribosomal protein L35 [K02916]
* ykgO (R1T39_12620): large subunit ribosomal protein L36 [K02919]
* rplD (R1T39_08750): large subunit ribosomal protein L4 [K02926]
* rplE (R1T39_08665): large subunit ribosomal protein L5 [K02931]
* rplL (R1T39_08810): large subunit ribosomal protein L7/L12 [K02935]
* rplI (R1T39_01675): large subunit ribosomal protein L9 [K02939]
* rpsA (R1T39_15565): small subunit ribosomal protein S1 [K02945]
* rpsK (R1T39_08610): small subunit ribosomal protein S11 [K02948]
* rpsL (R1T39_08780): small subunit ribosomal protein S12 [K02950]
* rpsM (R1T39_08615): small subunit ribosomal protein S13 [K02952]
* rpsN (R1T39_08660): small subunit ribosomal protein S14 [K02954]
* rpsO (R1T39_12375): small subunit ribosomal protein S15 [K02956]
* rpsP (R1T39_09055): small subunit ribosomal protein S16 [K02959]
* rpsQ (R1T39_08680): small subunit ribosomal protein S17 [K02961]
* rpsR (R1T39_01680): small subunit ribosomal protein S18 [K02963]
* rpsS (R1T39_08725): small subunit ribosomal protein S19 [K02965]
* rpsB (R1T39_03190): small subunit ribosomal protein S2 [K02967]
* rpsT (R1T39_10405): small subunit ribosomal protein S20 [K02968]
* rpsU (R1T39_09335): small subunit ribosomal protein S21 [K02970]
* rpsC (R1T39_08715): small subunit ribosomal protein S3 [K02982]
* rpsD (R1T39_07995): small subunit ribosomal protein S4 [K02986]
* rpsE (R1T39_08640): small subunit ribosomal protein S5 [K02988]
* rpsF (R1T39_01685): small subunit ribosomal protein S6 [K02990]
* rpsG (R1T39_08775): small subunit ribosomal protein S7 [K02992]
* rpsH (R1T39_08655): small subunit ribosomal protein S8 [K02994]
* rpsI (R1T39_04045): small subunit ribosomal protein S9 [K02996]

Name of this pathway: Ribosome - Sulfitobacter dubius
KEGG pathway sdub03010
Class: Genetic Information Processing > Translation
